Cofactor and Prosthetic Group Biosynthesis in Erythrobacter flavus VG1
Subsystem of EMBL GEMs Erythrobacter flavus VG1, a genome-scale metabolic model of Erythrobacter flavus VG1. It holds 119 reactions and 87 genes.
The model file names no subsystems; reactions are grouped by the subsystem or pathway that their identifiers have in BiGG, VMH, KEGG or MetaCyc, so a group may be only a fragment of its pathway.

1. Acyl-carrier protein synthase, EC 2.7.8.7
   Apoprotein + CoA -> Acyl carrier protein + H+ + Adenosine 3',5'-bisphosphate  (cytosol)
   Genes: WP_067673689.1

2. 4-amino-4-deoxychorismate synthase, EC 2.6.1.85
   Chorismate + L-Glutamine -> 4-amino-4-deoxychorismate + L-Glutamate  (cytosol)
   Genes: WP_094062179.1

3. 4-aminobenzoate synthase, EC 4.1.3.38
   4-amino-4-deoxychorismate -> 4-Aminobenzoate + H+ + Pyruvate  (cytosol)
   Genes: WP_094062179.1 or WP_094063318.1

4. Dihydropteroate synthase, EC 2.5.1.15
   4-Aminobenzoate + 6-hydroxymethyl-dihydropterin pyrophosphate -> Dihydropteroate + Diphosphate  (cytosol)
   Genes: WP_094063477.1

5. Dihydrofolate synthase, EC 6.3.2.17
   ATP + Dihydropteroate + L-Glutamate -> ADP + 7,8-Dihydrofolate + H+ + Phosphate  (cytosol)
   Genes: WP_094062915.1

6. Dihydrofolate reductase, EC 1.5.1.3
   7,8-Dihydrofolate + H+ + NADPH <-> NADP+ + 5,6,7,8-Tetrahydrofolate  (cytosol)
   Genes: WP_067465046.1

7. 1-deoxy-D-xylulose 5-phosphate synthase, EC 2.2.1.7
   Glyceraldehyde 3-phosphate + H+ + Pyruvate -> CO2 + 1-deoxy-D-xylulose 5-phosphate  (cytosol)
   Genes: WP_094062234.1

8. 1-deoxy-D-xylulose reductoisomerase, EC 1.1.1.267
   1-deoxy-D-xylulose 5-phosphate + H+ + NADPH -> 2-C-methyl-D-erythritol 4-phosphate + NADP+  (cytosol)
   Genes: WP_094063337.1

9. 2-C-methyl-D-erythritol 4-phosphate cytidylyltransferase, EC 2.7.7.60
   2-C-methyl-D-erythritol 4-phosphate + CTP + H+ -> 4-(cytidine 5'-diphospho)-2-C-methyl-D-erythritol + Diphosphate  (cytosol)

10. 4-(cytidine 5'-diphospho)-2-C-methyl-D-erythritol kinase, EC 2.7.1.148
   4-(cytidine 5'-diphospho)-2-C-methyl-D-erythritol + ATP -> 2-phospho-4-(cytidine 5'-diphospho)-2-C-methyl-D-erythritol + ADP + H+  (cytosol)
   Genes: WP_094062993.1

11. 2-C-methyl-D-erythritol 2,4-cyclodiphosphate synthase, EC 4.6.1.12
   2-phospho-4-(cytidine 5'-diphospho)-2-C-methyl-D-erythritol -> 2-C-methyl-D-erythritol 2,4-cyclodiphosphate + CMP  (cytosol)
   Genes: WP_094063066.1

12. 2C-methyl-D-erythritol 2,4 cyclodiphosphate dehydratase
   2-C-methyl-D-erythritol 2,4-cyclodiphosphate + NADH -> 1-hydroxy-2-methyl-2-(E)-butenyl 4-diphosphate + H2O + NAD+  (cytosol)
   Genes: WP_094063892.1

13. 1-hydroxy-2-methyl-2-(E)-butenyl 4-diphosphate reductase (dmpp), EC 1.17.1.2
   H+ + 1-hydroxy-2-methyl-2-(E)-butenyl 4-diphosphate + NADH -> Dimethylallyl diphosphate + H2O + NAD+  (cytosol)
   Genes: rpsA [WP_067500662_1] or WP_094063560.1

14. Dimethylallyltranstransferase, EC 2.5.1.1
   Dimethylallyl diphosphate + Isopentenyl diphosphate -> Geranyl diphosphate + Diphosphate  (cytosol)
   Genes: WP_067503605.1 or WP_094064097.1

15. Geranyltranstransferase, EC 2.5.1.10
   Geranyl diphosphate + Isopentenyl diphosphate -> Farnesyl diphosphate + Diphosphate  (cytosol)
   Genes: WP_067503605.1 or WP_094064097.1 or WP_094064156.1

16. Heme O synthase, EC 2.5.1.-
   Farnesyl diphosphate + H2O + Protoheme -> Heme O + Diphosphate  (cytosol)
   Genes: WP_067673693.1

17. Octaprenyl pyrophosphate synthase, EC 2.5.1.90
   Farnesyl diphosphate + 5 Isopentenyl diphosphate -> All-trans-Octaprenyl diphosphate + 5 Diphosphate  (cytosol)
   Genes: WP_067503605.1

18. 1,4-dihydroxy-2-naphthoate octaprenyltransferase
   1,4-Dihydroxy-2-naphthoate + All-trans-Octaprenyl diphosphate -> 2-Demethylmenaquinone 8 + CO2 + H+ + Diphosphate  (cytosol)

19. S-adenosylmethione:2-demethylmenaquinone methyltransferase
   2-Demethylmenaquinone 8 + S-Adenosyl-L-methionine -> S-Adenosyl-L-homocysteine + H+ + Menaquinone 8  (cytosol)
   Genes: WP_067465971.1

20. L-aspartate oxidase
   L-Aspartate + Menaquinone 8 -> H+ + Iminoaspartate + Menaquinol 8  (cytosol)
   Genes: WP_094063960.1

21. Quinolinate synthase, EC 2.5.1.72
   Dihydroxyacetone phosphate + Iminoaspartate -> 2 H2O + Phosphate + Quinolinate  (cytosol)
   Genes: WP_094063671.1

22. Nicotinate-nucleotide diphosphorylase (carboxylating), EC 2.4.2.19
   2 H+ + 5-Phospho-alpha-D-ribose 1-diphosphate + Quinolinate -> CO2 + Nicotinate D-ribonucleotide + Diphosphate  (cytosol)
   Genes: WP_094062255.1

23. 1,4-dihydroxy-2-naphthoate octaprenyltransferase, EC 2.5.1.74
   1,4-Dihydroxy-2-naphthoate + H+ + All-trans-Octaprenyl diphosphate -> 2-Demethylmenaquinol 8 + CO2 + Diphosphate  (cytosol)

24. S-adenosylmethione:2-demthylmenaquinole methyltransferase (menaquinone 8), EC 2.1.1.163
   2-Demethylmenaquinol 8 + S-Adenosyl-L-methionine -> S-Adenosyl-L-homocysteine + H+ + Menaquinol 8  (cytosol)
   Genes: WP_067465971.1 or WP_067466415.1

25. Hydroxybenzoate octaprenyltransferase, EC 2.5.1.39
   4-Hydroxybenzoate + All-trans-Octaprenyl diphosphate -> 3-Octaprenyl-4-hydroxybenzoate + Diphosphate  (cytosol)
   Genes: WP_094063382.1

26. Octaprenyl-hydroxybenzoate decarboxylase, EC 4.1.1.98
   3-Octaprenyl-4-hydroxybenzoate + H+ -> 2-Octaprenylphenol + CO2  (cytosol)

27. 2-Octaprenylphenol hydroxylase
   2-Octaprenylphenol + 0.5 O2 -> 2-Octaprenyl-6-hydroxyphenol  (cytosol)
   Genes: WP_067465974.1

28. Undecaprenyl diphosphate synthase, EC 2.5.1, 2.5.1.31, 2.5.1.
   Farnesyl diphosphate + 8 Isopentenyl diphosphate -> 8 Diphosphate + Undecaprenyl diphosphate  (cytosol)
   Genes: WP_094063339.1

29. 1-hydroxy-2-methyl-2-(E)-butenyl 4-diphosphate reductase (ipdp), EC 1.17.1.2
   H+ + 1-hydroxy-2-methyl-2-(E)-butenyl 4-diphosphate + NADH -> H2O + Isopentenyl diphosphate + NAD+  (cytosol)
   Genes: rpsA [WP_067500662_1] or WP_094063560.1

30. Pyridoxine 5'-phosphate synthase
   1-deoxy-D-xylulose 5-phosphate + NAD+ + O-Phospho-4-hydroxy-L-threonine -> CO2 + H+ + 2 H2O + NADH + Pyridoxine 5'-phosphate + Phosphate  (cytosol)

31. Pyridoxine 5'-phosphate oxidase, EC 1.4.3.5
   O2 + Pyridoxine 5'-phosphate -> Hydrogen peroxide + Pyridoxal 5'-phosphate  (cytosol)
   Genes: WP_067671926.1

32. D-alanine transaminase
   D-Alanine + Pyridoxal 5'-phosphate -> Pyridoxamine 5'-phosphate + Pyruvate  (cytosol)
   Genes: WP_094063131.1

33. Pyridoxamine 5'-phosphate oxidase, EC 1.4.3.5
   H2O + O2 + Pyridoxamine 5'-phosphate -> Hydrogen peroxide + Ammonium + Pyridoxal 5'-phosphate  (cytosol)
   Genes: WP_067671926.1

34. Alanine transaminase
   L-Alanine + Pyridoxal 5'-phosphate -> Pyridoxamine 5'-phosphate + Pyruvate  (cytosol)
   Genes: WP_094063131.1

35. Thiazole phosphate synthesis
   ATP + Dehydroglycine + 1-deoxy-D-xylulose 5-phosphate + H+ + IscS with bound sulfur + NADPH -> 4-Methyl-5-(2-phosphoethyl)-thiazole + AMP + CO2 + 2 H2O + IscS sulfur acceptor protein + NADP+ + Diphosphate  (cytosol)

36. Thiamine-phosphate diphosphorylase, EC 2.5.1.3
   2-Methyl-4-amino-5-hydroxymethylpyrimidine diphosphate + 4-Methyl-5-(2-phosphoethyl)-thiazole + H+ -> Diphosphate + Thiamin monophosphate  (cytosol)
   Genes: WP_094062548.1

37. Thiamine-phosphate kinase, EC 2.7.4.16
   ATP + Thiamin monophosphate -> ADP + Thiamine diphosphate  (cytosol)
   Genes: WP_094063433.1

38. Acidphosphatase, EC 3.1.3.2
   2 H2O + Thiamine diphosphate -> H+ + 2 Phosphate + Thiamin  (cytosol)

39. ISC Cysteine desulfuration
   L-Cysteine + IscS sulfur acceptor protein -> L-Alanine + IscS with bound sulfur  (cytosol)
   Genes: WP_094063486.1

40. Gamma-glutamylcysteine synthetase, EC 6.3.2.2
   ATP + L-Cysteine + L-Glutamate -> ADP + Gamma-L-Glutamyl-L-cysteine + H+ + Phosphate  (cytosol)

41. Glutathione synthetase, EC 6.3.2.3
   ATP + Gamma-L-Glutamyl-L-cysteine + Glycine -> ADP + Reduced glutathione + H+ + Phosphate  (cytosol)
   Genes: WP_094063097.1

42. Formaldehyde glutathione ligase (spontaneous), EC 4.4.1.22
   Formaldehyde + Reduced glutathione <-> Hydroxymethylglutathione  (cytosol)
   Genes: none (spontaneous)

43. Formaldehyde dehydrogenase, EC 1.1.1, 1.1.1.284
   Hydroxymethylglutathione + NAD+ <-> S-Formylglutathione + H+ + NADH  (cytosol)
   Genes: ACYX4I_RS06640 [WP_067468712_1] or WP_094063839.1

44. S-Formylglutathione hydralase, EC 3.1.2.12
   S-Formylglutathione + H2O -> Formate + Reduced glutathione + H+  (cytosol)
   Genes: WP_094062535.1

45. Glutathione oxidoreductase, EC 1.8.1.7
   Oxidized glutathione + H+ + NADPH <-> 2 Reduced glutathione + NADP+  (cytosol)
   Genes: WP_067507593.1

46. Glutamyl-tRNA synthetase, EC 6.1.1.24
   ATP + L-Glutamate + TRNA (Glu) -> AMP + L-Glutamyl-tRNA(Glu) + Diphosphate  (cytosol)
   Genes: WP_094062408.1 or WP_094062423.1 or WP_094063034.1

47. Glutamyl-tRNA reductase, EC 1.2.1.70
   L-Glutamyl-tRNA(Glu) + H+ + NADPH -> L-Glutamate 1-semialdehyde + NADP+ + TRNA (Glu)  (cytosol)

48. Glutamate-1-semialdehyde aminotransferase, EC 5.4.3.8
   L-Glutamate 1-semialdehyde <-> 5-Amino-4-oxopentanoate  (cytosol)

49. Porphobilinogen synthase, EC 4.2.1.24
   2 5-Amino-4-oxopentanoate -> H+ + 2 H2O + Porphobilinogen  (cytosol)
   Genes: WP_094062307.1

50. Hydroxymethylbilane synthase, EC 4.3.1.8
   H2O + 4 Porphobilinogen -> Hydroxymethylbilane + 4 Ammonium  (cytosol)
   Genes: WP_094062716.1

51. Uroporphyrinogen-III synthase, EC 4.2.1.75
   Hydroxymethylbilane -> H2O + Uroporphyrinogen III  (cytosol)

52. Uroporphyrinogen methyltransferase, EC 2.1.1.107
   2 S-Adenosyl-L-methionine + Uroporphyrinogen III -> 2 S-Adenosyl-L-homocysteine + Dihydrosirohydrochlorin + H+  (cytosol)
   Genes: WP_094062684.1

53. Sirohydrochlorin dehydrogenase (NAD), EC 1.3.1.76
   Dihydrosirohydrochlorin + NAD+ -> H+ + NADH + Sirohydrochlorin  (cytosol)
   Genes: WP_094062684.1

54. Sirohydrochlorin ferrochelatase, EC 4.99.1.4
   Fe2+ + Sirohydrochlorin -> 3 H+ + Siroheme  (cytosol)
   Genes: WP_094062684.1

55. Uroporphyrinogen decarboxylase (uroporphyrinogen III), EC 4.1.1.37
   4 H+ + Uroporphyrinogen III -> 4 CO2 + Coproporphyrinogen III  (cytosol)
   Genes: WP_094062290.1

56. Coproporphyrinogen oxidase (O2 required), EC 1.3.3.3
   Coproporphyrinogen III + 2 H+ + O2 -> 2 CO2 + 2 H2O + Protoporphyrinogen IX  (cytosol)
   Genes: WP_094063858.1

57. Protoporphyrinogen oxidase (aerobic), EC 1.3.3.4
   1.5 O2 + Protoporphyrinogen IX -> 3 H2O + Protoporphyrin  (cytosol)

58. Ferrochelatase, EC 4.99.1.1
   Fe2+ + Protoporphyrin -> 2 H+ + Protoheme  (cytosol)
   Genes: WP_094062528.1

59. Oxygen Independent coproporphyrinogen-III oxidase, EC 1.3.99.22
   2 S-Adenosyl-L-methionine + Coproporphyrinogen III -> 2 CO2 + 2 5'-Deoxyadenosine + 2 L-Methionine + Protoporphyrinogen IX  (cytosol)
   Genes: WP_094063094.1 or WP_094063304.1

60. 5'-deoxyadenosine nuclosidase
   5'-Deoxyadenosine + H2O -> 5'-deoxyribose + Adenine  (cytosol)

61. O-Phospho-4-hydroxy-L-threonine:2-oxoglutarate aminotransferase, EC 2.6.1.52
   L-Glutamate + 2-Oxo-3-hydroxy-4-phosphobutanoate <-> 2-Oxoglutarate + O-Phospho-4-hydroxy-L-threonine  (cytosol)

62. 4-Hydroxy-L-threonine synthase, EC 4.2.3.1
   H2O + O-Phospho-4-hydroxy-L-threonine -> 4-Hydroxy-L-threonine + Phosphate  (cytosol)
   Genes: WP_094063399.1

63. 4-Hydroxy-L-threonine kinase, EC 2.7.1
   4-Hydroxy-L-threonine + ATP -> ADP + H+ + O-Phospho-4-hydroxy-L-threonine  (cytosol)

64. 4-amino-2-methyl-5-phosphomethylpyrimidine synthetase
   5-amino-1-(5-phospho-D-ribosyl)imidazole + H2O -> 4-Amino-2-methyl-5-phosphomethylpyrimidine + 2 Formate + 4 H+  (cytosol)
   Genes: WP_094062469.1

65. Phosphomethylpyrimidine kinase, EC 2.7.4.7
   4-Amino-2-methyl-5-phosphomethylpyrimidine + ATP -> 2-Methyl-4-amino-5-hydroxymethylpyrimidine diphosphate + ADP  (cytosol)
   Genes: WP_094062548.1

66. 4-amino-2-methyl-5-phosphomethylpyrimidine synthetase
   5-amino-1-(5-phospho-D-ribosyl)imidazole + H2O + NAD+ -> 4-Amino-2-methyl-5-phosphomethylpyrimidine + 2 Formate + 3 H+ + NADH  (cytosol)
   Genes: WP_094062469.1

67. L-aspartate oxidase
   L-Aspartate + Ubiquinone-8 -> H+ + Iminoaspartate + Ubiquinol-8  (cytosol)
   Genes: WP_094063960.1

68. L-aspartate oxidase, EC 1.5.99
   L-Aspartate + Fumarate -> H+ + Iminoaspartate + Succinate  (cytosol)
   Genes: WP_094063960.1

69. L-aspartate oxidase, EC 1.4.3.16
   L-Aspartate + O2 -> H+ + Hydrogen peroxide + Iminoaspartate  (cytosol)
   Genes: WP_094063960.1

70. Biotin synthase (ala-L producing)
   L-Cysteine + Dethiobiotin -> L-Alanine + Biotin + 2 H+  (cytosol)
   Genes: WP_094063244.1

71. Biotin synthase, EC 2.8.1.6
   Dethiobiotin + 2 Sulfur <-> Biotin + Hydrogen sulfide  (cytosol)

72. Biotin synthase, EC 2.8.1.6
   S-Adenosyl-L-methionine + Dethiobiotin + Sulfur -> Biotin + 5'-Deoxyadenosine + H+ + L-Methionine  (cytosol)
   Genes: WP_094063244.1

73. 3,4-Dihydroxy-2-butanone-4-phosphate synthase, EC 4.1.99.12
   D-Ribulose 5-phosphate -> 3,4-dihydroxy-2-butanone 4-phosphate + Formate + H+  (cytosol)
   Genes: WP_094062181.1 or WP_094064090.1

74. Riboflavin synthase, EC 2.5.1.78
   4-(1-D-Ribitylamino)-5-aminouracil + 3,4-dihydroxy-2-butanone 4-phosphate -> 6,7-Dimethyl-8-(1-D-ribityl)lumazine + 2 H2O + Phosphate  (cytosol)
   Genes: WP_067466881.1

75. Riboflavin synthase, EC 2.5.1.9
   2 6,7-Dimethyl-8-(1-D-ribityl)lumazine -> 4-(1-D-Ribitylamino)-5-aminouracil + Riboflavin  (cytosol)
   Genes: WP_067466881.1 or WP_067676250.1

76. Riboflavin kinase, EC 2.7.1.26
   ATP + Riboflavin -> ADP + FMN + H+  (cytosol)
   Genes: WP_094062332.1

77. FMN adenylyltransferase, EC 2.7.7.2
   ATP + FMN + H+ -> FAD + Diphosphate  (cytosol)
   Genes: WP_094062332.1

78. FMN reductase, EC 1.5.1.42
   FMN + H+ + NADH -> Reduced FMN + NAD+  (cytosol)
   Genes: WP_067462494.1

79. 1,4-dihydroxy-2-napthoyl-CoA synthase
   H+ + O-Succinylbenzoyl-CoA -> 1,4-dihydroxy-2-napthoyl-CoA + H2O  (cytosol)

80. 1,4-dihydroxy-2-napthoyl-CoA thioesterase
   1,4-dihydroxy-2-napthoyl-CoA + H2O -> CoA + 1,4-Dihydroxy-2-naphthoate + H+  (cytosol)
   Genes: WP_094064176.1

81. Erythrose 4-phosphate dehydrogenase, EC 1.2.1.72
   D-Erythrose 4-phosphate + H2O + NAD+ <-> 4-Phospho-D-erythronate + 2 H+ + NADH  (cytosol)
   Genes: WP_094063180.1

82. Erythronate 4-phosphate (4per) dehydrogenase, EC 1.1.1.290
   4-Phospho-D-erythronate + NAD+ <-> H+ + NADH + 2-Oxo-3-hydroxy-4-phosphobutanoate  (cytosol)

83. GDP diphosphokinase, EC 2.7.6.5
   ATP + GDP -> AMP + H+ + Guanosine 3',5'-bis(diphosphate)  (cytosol)
   Genes: WP_094064173.1

84. Guanosine-3',5'-bis(diphosphate) 3'-diphosphatase, EC 3.1.7.2
   H2O + Guanosine 3',5'-bis(diphosphate) -> GDP + Diphosphate  (cytosol)
   Genes: WP_094064173.1

85. GTP cyclohydrolase I, EC 3.5.4.16
   GTP + H2O -> 2-Amino-4-hydroxy-6-(erythro-1,2,3-trihydroxypropyl)dihydropteridine triphosphate + Formate + H+  (cytosol)
   Genes: WP_067500809.1 or folE [WP_067673478_1]

86. Dihydroneopterin triphosphate pyrophosphatase, EC 3.6.1.67
   2-Amino-4-hydroxy-6-(erythro-1,2,3-trihydroxypropyl)dihydropteridine triphosphate + H2O -> Dihydroneopterin monophosphate + H+ + Diphosphate  (cytosol)
   Genes: WP_010412670.1 or WP_082834475.1 or WP_094062185.1 or WP_094063237.1 or WP_094063306.1

87. Dihydroneopterin monophosphate dephosphorylase, EC 3.6.1.-
   Dihydroneopterin monophosphate + H2O -> Dihydroneopterin + Phosphate  (cytosol)
   Genes: WP_010412670.1 or WP_082834475.1 or WP_094062185.1 or WP_094063306.1

88. Dihydroneopterin aldolase reversible, EC 4.1.2.25
   Dihydroneopterin <-> 6-hydroxymethyl dihydropterin + Glycolaldehyde  (cytosol)
   Genes: fsa [WP_067499845_1]

89. 6-hydroxymethyl-dihydropterin pyrophosphokinase, EC 2.7.6.3
   6-hydroxymethyl dihydropterin + ATP -> 6-hydroxymethyl-dihydropterin pyrophosphate + AMP + H+  (cytosol)
   Genes: WP_094062534.1

90. GTP cyclohydrolase II (25drapp), EC 3.5.4.25
   GTP + 3 H2O -> 2,5-Diamino-6-(ribosylamino)-4-(3H)-pyrimidinone 5'-phosphate + Formate + 2 H+ + Diphosphate  (cytosol)
   Genes: WP_094062181.1 or WP_094064090.1

91. Diaminohydroxyphosphoribosylaminopryrimidine deaminase (25drapp), EC 3.5.4.26
   2,5-Diamino-6-(ribosylamino)-4-(3H)-pyrimidinone 5'-phosphate + H+ + H2O -> 5-Amino-6-(5'-phosphoribosylamino)uracil + Ammonium  (cytosol)
   Genes: WP_094062612.1

92. 5-amino-6-(5-phosphoribosylamino)uracil reductase, EC 1.1.1.193
   5-Amino-6-(5'-phosphoribosylamino)uracil + H+ + NADPH -> 5-Amino-6-(5'-phosphoribitylamino)uracil + NADP+  (cytosol)
   Genes: WP_094062612.1

93. Pyrimidine phosphatase, EC 3.1.3.-
   5-Amino-6-(5'-phosphoribitylamino)uracil + H2O -> 4-(1-D-Ribitylamino)-5-aminouracil + Phosphate  (cytosol)

94. GTP diphosphokinase, EC 2.7.6.5
   ATP + GTP -> AMP + Guanosine 3'-diphosphate 5'-triphosphate + H+  (cytosol)
   Genes: WP_094064173.1

95. Guanosine 3'-diphosphate 5'-triphosphate 3'-diphosphatase, EC 3.1.7.2
   Guanosine 3'-diphosphate 5'-triphosphate + H2O -> GTP + Diphosphate  (cytosol)

96. Hydroxyethylthiazole kinase, EC 2.7.1.50
   4-Methyl-5-(2-hydroxyethyl)-thiazole + ATP -> 4-Methyl-5-(2-phosphoethyl)-thiazole + ADP + H+  (cytosol)

97. Hydroxymethylpyrimidine kinase (ATP), EC 2.7.1.49
   4-Amino-5-hydroxymethyl-2-methylpyrimidine + ATP -> 4-Amino-2-methyl-5-phosphomethylpyrimidine + ADP + H+  (cytosol)
   Genes: WP_094062548.1

98. Lipoyl(octanoyl) transferase
   H+ + Octanoyl-ACP (n-C8:0ACP) -> Acyl carrier protein + Octanoate (protein bound)  (cytosol)
   Genes: WP_094063678.1

99. Lipoate synthase
   [4Fe-4S] iron-sulfur cluster + 2 S-Adenosyl-L-methionine + H+ + NAD+ + Octanoate (protein bound) -> [2Fe-2S] iron-sulfur cluster + 2 5'-Deoxyadenosine + 2 Fe2+ + Lipoate (protein bound) + 2 L-Methionine + NADH  (cytosol)
   Genes: WP_094064077.1

100. Biotin synthase
   [2Fe-2S] iron-sulfur cluster + S-Adenosyl-L-methionine + Dethiobiotin -> [2Fe-1S] desulfurated iron-sulfur cluster + Biotin + 5'-Deoxyadenosine + H+ + L-Methionine  (cytosol)
   Genes: WP_094063244.1

101. SUF [2Fe-2S] regeneration
   [2Fe-1S] desulfurated iron-sulfur cluster + ATP + H2O + SufBCD scaffold complex + SufSE with bound sulfur -> ADP + 5 H+ + Phosphate + SufBCD with bound [2Fe-2S] cluster + SufSE sulfur acceptor complex  (cytosol)
   Genes: WP_067501051.1 and WP_094062261.1 and WP_094062262.1 and WP_094062263.1 and WP_094062659.1

102. SUF [2Fe-2S] Synthesis II
   ATP + FADH2 + 2 Fe2+ + H2O + SufBCD with bound [2Fe-2S] cluster + 2 SufSE with bound sulfur -> ADP + FAD + 7 H+ + Phosphate + SufBCD with two bound [2Fe-2S] clusters + 2 SufSE sulfur acceptor complex  (cytosol)

103. SUF [4Fe-4S] Reduction
   FADH2 + 2 H+ + SufBCD with two bound [2Fe-2S] clusters -> FAD + SufBCD with bound [4Fe-4S] cluster  (cytosol)
   Genes: WP_067501051.1 and WP_094062262.1 and WP_094062263.1

104. SUF [4Fe-4S] Transfer
   4 H+ + SufBCD with bound [4Fe-4S] cluster -> [4Fe-4S] iron-sulfur cluster + SufBCD scaffold complex  (cytosol)
   Genes: WP_067501051.1 and WP_067675192.1 and WP_094062262.1 and WP_094062263.1

105. SUF Cysteine desulfuration
   L-Cysteine + SufSE sulfur acceptor complex -> L-Alanine + SufSE with bound sulfur  (cytosol)
   Genes: WP_094062261.1 and WP_094062659.1

106. SUF [2Fe-2S] Transfer
   4 H+ + SufBCD with bound [2Fe-2S] cluster -> [2Fe-2S] iron-sulfur cluster + SufBCD scaffold complex  (cytosol)
   Genes: WP_067501051.1 and WP_067675192.1 and WP_094062262.1 and WP_094062263.1

107. 3-methyl-2-oxobutanoate hydroxymethyltransferase, EC 2.1.2.11
   3-Methyl-2-oxobutanoate + H2O + 5,10-Methylenetetrahydrofolate -> 2-Dehydropantoate + 5,6,7,8-Tetrahydrofolate  (cytosol)
   Genes: panB [WP_094063163_1]

108. 2-dehydropantoate 2-reductase, EC 1.1.1.169
   2-Dehydropantoate + H+ + NADPH -> NADP+ + (R)-Pantoate  (cytosol)

109. Pantothenate synthase, EC 6.3.2.1
   Beta-Alanine + ATP + (R)-Pantoate -> AMP + H+ + (R)-Pantothenate + Diphosphate  (cytosol)
   Genes: WP_094062342.1

110. Pantothenate kinase, EC 2.7.1.33
   ATP + (R)-Pantothenate -> D-4'-Phosphopantothenate + ADP + H+  (cytosol)
   Genes: ACYX4I_RS02085 [WP_067466505_1]

111. Phosphopantothenate-cysteine ligase, EC 6.3.2.5
   D-4'-Phosphopantothenate + CTP + L-Cysteine -> N-((R)-4-Phosphopantothenoyl)-L-cysteine + CMP + H+ + Diphosphate  (cytosol)
   Genes: WP_094064178.1

112. Phosphopantothenoylcysteine decarboxylase, EC 4.1.1.36
   N-((R)-4-Phosphopantothenoyl)-L-cysteine + H+ -> CO2 + Pantetheine 4'-phosphate  (cytosol)
   Genes: WP_094064178.1

113. Pantetheine-phosphate adenylyltransferase, EC 2.7.7.3
   ATP + H+ + Pantetheine 4'-phosphate -> Dephospho-CoA + Diphosphate  (cytosol)
   Genes: coaD [WP_067466978_1]

114. Dephospho-CoA kinase, EC 2.7.1.24
   ATP + Dephospho-CoA -> ADP + CoA + H+  (cytosol)
   Genes: WP_094062287.1

115. NAD diphosphatase, EC 3.6.1.9
   H2O + NAD+ -> AMP + 2 H+ + NMN  (cytosol)
   Genes: WP_094062782.1 or WP_094064067.1

116. Nicotinamide-nucleotide adenylyltransferase, EC 2.7.7.18
   ATP + H+ + NMN -> NAD+ + Diphosphate  (cytosol)

117. NAD kinase, EC 2.7.1.23
   ATP + NAD+ -> ADP + H+ + NADP+  (cytosol)
   Genes: WP_094063208.1

118. Ribosylnicotinamide kinase, EC 2.7.1.22
   ATP + N Ribosylnicotinamide C11H15N2O5 -> ADP + H+ + NMN  (cytosol)
   Genes: WP_094062974.1

119. Tyrosine lyase, EC 4.1.99.19
   S-Adenosyl-L-methionine + NADPH + L-Tyrosine -> P-Cresol + 5'-Deoxyadenosine + Dehydroglycine + H+ + L-Methionine + NADP+  (cytosol)
   Genes: WP_094062271.1

Genes: WP_094063399.1, WP_067673689.1, WP_094062179.1, WP_094063318.1, WP_094063131.1, WP_067465971.1, WP_067466415.1, WP_094062469.1, WP_094062612.1, WP_094063960.1, WP_094063244.1, WP_094062993.1, WP_094063858.1, WP_094063094.1, WP_094063304.1, WP_094062181.1, WP_094064090.1, WP_067465046.1, WP_094062915.1, WP_094064176.1, fsa, WP_094063477.1, WP_067503605.1, WP_094064097.1, rpsA, WP_094063560.1, WP_010412670.1, WP_082834475.1, WP_094062185.1, WP_094063306.1, WP_094063237.1, WP_094062287.1, WP_094063337.1, WP_094062234.1, WP_094063180.1, ACYX4I_RS06640, WP_094063839.1, WP_094062528.1, WP_094062332.1, WP_067462494.1, WP_094064173.1, WP_094062408.1, WP_094062423.1, WP_094063034.1, WP_094064156.1, WP_067507593.1, WP_094063097.1, WP_067500809.1, folE, WP_094063382.1, WP_067673693.1, WP_094062716.1, WP_094062548.1, WP_094062534.1, WP_094063486.1, WP_094063678.1, WP_094064077.1, WP_094063892.1, WP_094063066.1, panB, WP_094062782.1, WP_094064067.1, WP_094063208.1, WP_094062255.1, WP_067465974.1, WP_094062342.1, WP_067671926.1, ACYX4I_RS02085, WP_094062307.1, WP_094064178.1, coaD, WP_094063671.1, WP_067466881.1, WP_067676250.1, WP_094062974.1, WP_067501051.1, WP_094062261.1, WP_094062262.1, WP_094062263.1, WP_094062659.1, WP_067675192.1, WP_094062535.1, WP_094062684.1, WP_094063433.1, WP_094062271.1, WP_094063339.1, WP_094062290.1